A KEGG organism pathway
Organism: Candidatus Nitrospira kreftii (Prokaryotes > Bacteria > Nitrospirota > Nitrospira)
Projected from a reference pathway through KEGG orthologs, so not all of it need apply to this organism.

Reaction sequence 1 (genes listed for only part of it):
Step 1: Acetyl-CoA => Pyruvate. 2 Reduced ferredoxin + Acetyl-CoA + CO2 + 2 H+ <=> 2 Oxidized ferredoxin + Pyruvate + CoA (R01196, EC 1.2.7.1, 1.2.7.11). Catalysed by pyruvate ferredoxin oxidoreductase alpha subunit: Nkreftii_000163, Nkreftii_000974, Nkreftii_001077, Nkreftii_003687; pyruvate ferredoxin oxidoreductase beta subunit: Nkreftii_000164, Nkreftii_000970, Nkreftii_001076, Nkreftii_003688; pyruvate ferredoxin oxidoreductase delta subunit: Nkreftii_003690; pyruvate ferredoxin oxidoreductase gamma subunit: Nkreftii_000162, Nkreftii_000971, Nkreftii_003689; 2-oxoglutarate/2-oxoacid ferredoxin oxidoreductase subunit alpha: Nkreftii_000140; pyruvate-ferredoxin/flavodoxin oxidoreductase: Nkreftii_000174. Alternatively: Pyruvate + CoA + Oxidized flavodoxin <=> Acetyl-CoA + CO2 + Reduced flavodoxin (R10866, EC 1.2.8.1). Catalysed by pyruvate-ferredoxin/flavodoxin oxidoreductase: Nkreftii_000174.
Step 2: Pyruvate => Phosphoenolpyruvate. ATP + Pyruvate + Orthophosphate <=> AMP + Phosphoenolpyruvate + Diphosphate (R00206, EC 2.7.9.1). Catalysed by pyruvate, orthophosphate dikinase: Nkreftii_001554.
Step 3: Phosphoenolpyruvate => Oxaloacetate. Reaction R00345. No gene is listed for this step.
- Alternative to steps 2-3: Pyruvate => Oxaloacetate. ATP + Pyruvate + HCO3- <=> ADP + Orthophosphate + Oxaloacetate (R00344, EC 6.4.1.1). Catalysed by pyruvate carboxylase subunit A: Nkreftii_002518; pyruvate carboxylase subunit B: Nkreftii_002519.
Step 4: Oxaloacetate => (S)-Malate. (S)-Malate + NAD+ <=> Oxaloacetate + NADH + H+ (R00342, EC 1.1.1.37). Catalysed by malate dehydrogenase: Nkreftii_000014.
Step 5: (S)-Malate <=> Fumarate. (S)-Malate <=> Fumarate + H2O (R01082, EC 4.2.1.2). Catalysed by fumarate hydratase, class II: Nkreftii_002527.
Step 6: Fumarate <=> Succinate. Quinone + Succinate <=> Hydroquinone + Fumarate (R02164, EC 1.3.5.1). Catalysed by succinate dehydrogenase flavoprotein subunit: Nkreftii_000549; succinate dehydrogenase iron-sulfur subunit: Nkreftii_000550; succinate dehydrogenase cytochrome b subunit: Nkreftii_000548.
Step 7: Succinate => Succinyl-CoA. ATP + Succinate + CoA <=> ADP + Orthophosphate + Succinyl-CoA (R00405, EC 6.2.1.5). Catalysed by succinyl-CoA synthetase alpha subunit: Nkreftii_000989; succinyl-CoA synthetase beta subunit: Nkreftii_000988.
Step 8: Succinyl-CoA => 2-Oxoglutarate. 2 Reduced ferredoxin + Succinyl-CoA + CO2 + 2 H+ <=> 2 Oxidized ferredoxin + 2-Oxoglutarate + CoA (R01197, EC 1.2.7.11, 1.2.7.3). Catalysed by 2-oxoglutarate/2-oxoacid ferredoxin oxidoreductase subunit alpha: Nkreftii_000140.
Step 9: 2-Oxoglutarate => Isocitrate. Isocitrate + NADP+ <=> 2-Oxoglutarate + CO2 + NADPH + H+ (R00267, EC 1.1.1.42). Catalysed by isocitrate dehydrogenase: Nkreftii_000985.
Step 10: Isocitrate => cis-Aconitate. Isocitrate <=> cis-Aconitate + H2O (R01900, EC 4.2.1.3). Catalysed by aconitate hydratase: Nkreftii_000984.
Step 11: cis-Aconitate => Citrate. Citrate <=> cis-Aconitate + H2O (R01325, EC 4.2.1.3). Catalysed by aconitate hydratase: Nkreftii_000984.
Step 12: Citrate => (3S)-Citryl-CoA. Reaction R01322. No gene is listed for this step.
Step 13: (3S)-Citryl-CoA => Oxaloacetate + Acetyl-CoA. Reaction R00354. No gene is listed for this step.
- Alternative to steps 12-13: Citrate => Acetyl-CoA. ATP + Citrate + CoA <=> ADP + Orthophosphate + Acetyl-CoA + Oxaloacetate (R00352, EC 2.3.3.8). Catalysed by ATP-citrate lyase alpha-subunit: Nkreftii_000983; ATP-citrate lyase beta-subunit: Nkreftii_000982.

Reaction sequence 2 (genes listed for only part of it):
Step 1: CO2 => CO. Reaction R07157. No gene is listed for this step.
Step 2: From the substrate of step 1: CO2 => Formate. Formate + NADP+ <=> CO2 + NADPH + H+ (R00134, EC 1.17.1.10). Catalysed by formate dehydrogenase (NADP+) alpha subunit: Nkreftii_003503, Nkreftii_004097.
Step 3: Formate + Tetrahydrofolate => 10-Formyltetrahydrofolate. Tetrahydrofolate + Formate + ATP <=> ADP + Orthophosphate + 10-Formyltetrahydrofolate (R00943, EC 6.3.4.3). Catalysed by formate--tetrahydrofolate ligase: Nkreftii_000661.
Step 4: 10-Formyltetrahydrofolate => 5,10-Methenyltetrahydrofolate. 5,10-Methenyltetrahydrofolate + H2O <=> 10-Formyltetrahydrofolate + H+ (R01655, EC 3.5.4.9). Catalysed by methylenetetrahydrofolate dehydrogenase (NADP+) / methenyltetrahydrofolate cyclohydrolase: Nkreftii_000958.
Step 5: 5,10-Methenyltetrahydrofolate => 5,10-Methylenetetrahydrofolate. 5,10-Methylenetetrahydrofolate + NADP+ <=> 5,10-Methenyltetrahydrofolate + NADPH (R01220, EC 1.5.1.5). Catalysed by methylenetetrahydrofolate dehydrogenase (NADP+) / methenyltetrahydrofolate cyclohydrolase: Nkreftii_000958.
Step 6: 5,10-Methylenetetrahydrofolate => 5-Methyltetrahydrofolate. 5-Methyltetrahydrofolate + NAD+ <=> 5,10-Methylenetetrahydrofolate + NADH + H+ (R07168, EC 1.5.1.54). Catalysed by methylenetetrahydrofolate reductase (NADH): Nkreftii_000959.
Step 7: CO + 5-Methyltetrahydrofolate => Tetrahydrofolate + Acetyl-CoA. Reaction R02289 then R08433 or R10243. No gene is listed for this step.

Further reactions:
- Acetyl-CoA => Malonyl-CoA. ATP + Acetyl-CoA + HCO3- <=> ADP + Orthophosphate + Malonyl-CoA (R00742, EC 6.4.1.2). Catalysed by acetyl-CoA carboxylase, biotin carboxylase subunit: Nkreftii_002113; acetyl-CoA carboxylase carboxyl transferase subunit alpha: Nkreftii_001939; acetyl-CoA carboxylase carboxyl transferase subunit beta: Nkreftii_002378; acetyl-CoA carboxylase biotin carboxyl carrier protein: Nkreftii_002114.
- Acetyl phosphate <=> Acetate. ATP + Acetate <=> ADP + Acetyl phosphate (R00315, EC 2.7.2.1). Catalysed by acetate kinase: Nkreftii_000113.
- Acetate => Acetyl-CoA. ATP + Acetate + CoA <=> AMP + Diphosphate + Acetyl-CoA (R00235, EC 6.2.1.1). Catalysed by acetyl-CoA synthetase: Nkreftii_000203, Nkreftii_001567.

The pathway described above: Carbon fixation pathways in prokaryotes - Candidatus Nitrospira kreftii
KEGG pathway nkf00720
Class: Metabolism > Energy metabolism

Carbon fixation is an important pathway for autotrophs living in various environments. Plants and cyanobacteria fix CO2 as organic compounds using solar energy mainly by the reductive pentose phosphate cycle (also called Calvin cycle, Calvin-Benson cycle, or Calvin-Benson-Bassham cycle). There are, at least, five additional carbon fixation pathways known to exist in autotrophic bacteria and archaea, which differ in reducing compounds, energy source, and oxygen sensitivity of enzymes. (i) The reductive citric acid cycle (Arnon-Buchanan cycle) is found in microaerophiles and anaerobes, such as green sulfur bacteria. In one complete turn of this cycle, four molecules of CO2 are fixed by the enzymes that are sensitive to oxygen, resulting in the production of one molecule of oxaloacetate, which is itself an intermediate of the cycle. (ii) The reductive acetyl-CoA pathway (Wood-Ljungdahl pathway) is found in strictly anaerobic bacteria and archaea (Proteobacteria, Planctomycetes, Spirochaetes, and Euryarchaeota), some of which are methane-forming. A bifunctional enzyme, carbon monoxide dehydrogenase/acetyl-CoA synthase, catalyzes the reactions from CO2 to CO and from CO2 to a methyl group, and then to generate acetyl-CoA. (iii) The 3-hydroxypropionate bicycle is found in some green non-sulphur bacteria of the family Chloroflexaceae. In one complete turn of this bicycle, three molecules of bicarbonate are converted into one molecule of pyruvate. In addition, this bicycle provides the secondary benefit of useful intermediates for biosynthesis: acetyl-CoA, glyoxylate, and succinyl-CoA. (iv) The hydroxypropionate-hydroxybutyrate cycle is found in aerobic Crenarchaeota, Acidianus, Metallosphaera, and Sulfolobales. Some of the intermediates and the carboxylation reactions are the same as in the 3-hydroxypropionate bicycle. One complete turn of this cycle generates two molecules of acetyl-CoA, one of which is reutilized in the the cycle and the other is removed for cell material biosynthesis. (v) The dicarboxylate-hydroxybutyrate cycle was named after its intermediates: succinate (a kind of dicarboxylate) and hydroxybutyrate. This cycle has been found only in Ignicoccus hospitals, a strictly anaerobic hyperthermophilic archaea. Recent genome study suggests that this cycle may exist in Desulfurococcales (to which Ignicoccus belongs) and Thermoproteales (a taxon close to the origin of archaea). The first half of the cycle, from acetyl-CoA to succinate-CoA, corresponds to the reductive citric acid cycle and the latter half of the cycle, from succinate-CoA to two molecules of acetyl-CoA, corresponds to the hydroxypropionate-hydroxybutyrate cycle.
